Pathway: Hippo signaling pathway - multiple species - Pan troglodytes (chimpanzee)
KEGG pathway ptr04392
Organism: Pan troglodytes (chimpanzee) (Eukaryotes > Animals > Mammals > Primates)
The steps and any description are KEGG's general ones. This genome's genes are matched to them by orthology.
Class: Environmental Information Processing > Signal transduction

Hippo signaling pathways control diverse aspects of cell proliferation, survival, and morphogenesis in eukaryotes. The core organization of these networks is conserved over a billion years of evolution, with related forms described in animals and fungi. In Drosophila and mammals, Hippo/MST co-operate with Mats/Mob1 and Salvador/WW45 to activate Warts/LATS, which negatively regulates Yorkie/YAP. Yorkie/YAP interact with Scalloped/TEAD to promote gene transcriptions and control organ size through the balance between cell proliferation and apoptosis. In C. elegans, WTS-1 YAP-1 EGL-44 axis is conserved and regulates thermotolerance and healthy lifespan. In S. cerevisiae, the LATS-related Dbf2 or Dbf20 kinase in complex with Mob1 controls mitotic exit and cytokinesis, and the Hippo/MST family of kinases, STE-20, modulates Tec1, the putative yeast TEAD ortholog.

## Interactions and regulation (reference wiring, genes placed by orthology)
  Key: -> activation, -| inhibition, => induced expression, =| repressed expression, --- binding, -+- dissociation, ..> indirect effect, -/- lost interaction, ... state change.
  DCHS1/DCHS2 -> the complex of WWC1 + NF2 + FRMD1/FRMD6 (indirect effect)
  RASSF1 -> STK3
  STK3 -> LATS2/LATS1; MOB1A/MOB1B (phosphorylation)
  LATS2/LATS1 -| YAP1/WWTR1 (phosphorylation)
  RASSF6 -| STK3
  FAT4 -> the complex of WWC1 + NF2 + FRMD1/FRMD6 (indirect effect)
  CSNK1E -> the complex of WWC1 + NF2 + FRMD1/FRMD6 (indirect effect)
  WWC1 -> the complex of SAV1/GYPE2 + STK3 (indirect effect)
  RASSF2/RASSF4 -| STK3
  LATS2/LATS1 -| YAP1 (phosphorylation)
  AJUBA/WTIP/LIMD1 -| SAV1/GYPE2; LATS2/LATS1
  YAP1/WWTR1 --- TEAD1 group (TEAD1, TEAD4, TEAD3, TEAD2)
  DCHS1/DCHS2 -> the complex of WWC1 + NF2 (indirect effect)
  FAT4 -> the complex of WWC1 + NF2 (indirect effect)
  CSNK1E -> the complex of WWC1 + NF2 (indirect effect)
  WWC1 -> the complex of SAV1/GYPE2 + STK3 (indirect effect)
  YAP1 --- TEAD1 group
  LATS2/LATS1 -| YAP1
  PAK1 -> TEAD1 group (indirect effect)

## Genes
  DCHS1 (451001): protocadherin-16 [K16507]
  DCHS2 (471326): protocadherin-23 isoform X1 [K16507]
  FAT4 (471300): protocadherin Fat 4 isoform X1 [K16669]
  CSNK1E (458829): casein kinase I isoform X1 [K08960; EC 2.7.11.1]
  NF2 (458744): merlin isoform X1 [K16684]
  WWC1 (471729): protein KIBRA isoform X7 [K16685]
  FRMD1 (740949): FERM domain-containing protein 1 isoform X6 [K16821]
  FRMD6 (467455): FERM domain-containing protein 6 isoform X1 [K16822]
  RASSF1 (744944): ras association domain-containing protein 1 isoform X1 [K09850]
  RASSF6 (471206): ras association domain-containing protein 6 isoform X3 [K09854]
  STK3 (472829): serine/threonine-protein kinase 3 isoform X3 [K04412]
  SAV1 (452899): protein salvador homolog 1 isoform X1 [K16686]
  GYPE2 (738861): protein salvador homolog 1 isoform X1 [K16686]
  LATS2 (452466): serine/threonine-protein kinase LATS2 isoform X1 [K08791; EC 2.7.11.1]
  LATS1 (748397): serine/threonine-protein kinase LATS1 isoform X1 [K08791; EC 2.7.11.1]
  MOB1A (459544): MOB kinase activator 1A isoform X2 [K06685]
  MOB1B (741698): MOB kinase activator 1B isoform X1 [K06685]
  AJUBA (452791): LIM domain-containing protein ajuba isoform X1 [K16682]
  WTIP (747259): Wilms tumor protein 1-interacting protein [K16682]
  LIMD1 (471102): LIM domain-containing protein 1 isoform X1 [K16682]
  YAP1 (451506): transcriptional coactivator YAP1 isoform X4 [K16687]
  WWTR1 (460772): WW domain-containing transcription regulator protein 1 [K16820]
  TEAD1 (451033): transcriptional enhancer factor TEF-1 isoform X7 [K09448]
  TEAD4 (451756): transcriptional enhancer factor TEF-3 isoform X1 [K09448]
  TEAD3 (747038): transcriptional enhancer factor TEF-5 isoform X1 [K09448]
  TEAD2 (456201): transcriptional enhancer factor TEF-4 isoform X1 [K09448]
  RASSF2 (458077): ras association domain-containing protein 2 isoform X1 [K09851]
  RASSF4 (450425): ras association domain-containing protein 4 isoform X1 [K09851]
  PAK1 (451439): serine/threonine-protein kinase PAK 1 isoform X1 [K04409; EC 2.7.11.1]
